Organism: Solanum tuberosum
Source: MapMan bin assignment (PLAZA 5.0)

Genes assigned to this bin (1):
- PGSC0003DMG400012627

MapMan bin: RNA processing > RNA surveillance > exosome complex > associated co-factor activities > regulatory cofactor (RST1)
Identifier: 16.4.1.2.7
Parent bin: RNA processing > RNA surveillance > exosome complex > associated co-factor activities
